Coenzyme metabolism > iron-sulfur cluster assembly machinery > mitochondrial ISC system > transfer phase > assembly factor (IBA57)
Oryza sativa ssp. japonica, MapMan bin assignment (PLAZA 5.0)

Identifier: 7.11.2.2.4
Parent bin: Coenzyme metabolism > iron-sulfur cluster assembly machinery > mitochondrial ISC system > transfer phase

Genes assigned to this bin (1):
- LOC4340033 (putative transferase At4g12130, mitochondrial)
